# Bacterial secretion system - Pseudomonas sp. StFLB209
KEGG pathway pses03070
Organism: Pseudomonas sp. StFLB209 (Prokaryotes > Bacteria > other Gammaproteobacteria > Pseudomonas)
Projected from a reference pathway through KEGG orthologs, so not all of it need apply to this organism.
Class: Environmental Information Processing > Membrane transport

Genes
  PSCI_2333: outer membrane efflux protein TolC [K12340]
  PSCI_4241: type I secretion outer membrane protein, TolC family [K12340]
  PSCI_5261: outer membrane channel protein TolC [K12340]
  PSCI_5377: type III secretion outer membrane pore [K03219]
  PSCI_5358: type III secretion regulator [K04058]
  PSCI_5382: type III secretion component protein HrcJ [K03222]
  PSCI_5365: type III secretion apparatus protein [K03226]
  PSCI_5366: type III secretion component protein HrcS [K03227]
  escT (PSCI_5367): type III secretion system protein [K03228]
  PSCI_5368: type III secretion protein [K03229]
  PSCI_5359: type III secretion component protein HrcV [K03230]
  PSCI_5361: type III secretion component protein HrcN [K03224; EC 7.4.2.8]
  PSCI_5364: type III secretion protein HrcQ [K03225]
  iga (PSCI_5380): S6 family IgA-specific metalloendopeptidase/adhesin [K03223]
  PSCI_1513: general secretion pathway protein D [K02453]
  PSCI_2484: type II secretion system protein D [K02453]
  PSCI_1519: general secretion protein C [K02452]
  PSCI_1511: general secretion pathway protein GspF [K02455]
  PSCI_1517: general secretion pathway protein GspG [K02456]
  PSCI_2486: general secretion pathway protein G [K02456]
  hxcU (PSCI_1520): type II secretion pseudopilin HxcU [K02457]
  PSCI_2487: general secretion pathway protein H [K02457]
  PSCI_1518: general secretory pathway protein I/V [K02458]
  xcpV (PSCI_2488): type II secretion system protein I/J [K02458]
  PSCI_1521: general secretion protein J [K02459]
  PSCI_2489: type II secretion system protein J [K02459]
  PSCI_1516: general secretion pathway protein K/X [K02460]
  PSCI_2479: type II secretion system protein K [K02460]
  PSCI_1515: putative type II secretion system protein L [K02461]
  PSCI_2490: general secretion pathway protein L [K02461]
  pulM (PSCI_1514): general secretion pathway protein M [K02462]
  PSCI_1432: type IV pilus biogenesis protein [K02454; EC 7.4.2.8]
  PSCI_1512: general secretion pathway protein GspE [K02454; EC 7.4.2.8]
  PSCI_2485: type II secretion system protein E [K02454; EC 7.4.2.8]
  secD (PSCI_0574): preprotein translocase subunit SecD [K03072]
  secF (PSCI_0573): preprotein translocase subunit SecF [K03074]
  secE (PSCI_1203): preprotein translocase subunit SecE [K03073]
  secG (PSCI_2748): preprotein translocase subunit SecG [K03075]
  secY (PSCI_1170): preprotein translocase subunit SecY [K03076]
  yajC (PSCI_0575): preprotein translocase subunit YajC [K03210]
  PSCI_1714: membrane protein insertase [K03217]
  secA (PSCI_2879): preprotein translocase subunit SecA [K03070; EC 7.4.2.8]
  PSCI_2182: signal recognition particle-docking protein FtsY [K03110]
  PSCI_1325: preprotein translocase subunit SecB [K03071]
  ffh (PSCI_0101): signal recognition particle protein [K03106; EC 3.6.5.4]
  tatA (PSCI_2208): twin arginine translocase protein A [K03116]
  PSCI_2478: Sec-independent protein translocase protein tatA [K03116]
  tatB (PSCI_2207): sec-independent translocase [K03117]
  PSCI_2206: Sec-independent protein translocase TatC [K03118]
  PSCI_4133: conjugal transfer coupling protein TraG [K03205; EC 7.4.2.8]
  vgrG (PSCI_1894): rhs-family protein [K11904]
  PSCI_1897: ImpA family type VI secretion-associated protein [K11904]
  PSCI_1126: Rhs element Vgr protein [K11904]
  PSCI_0012: Rhs element Vgr protein [K11904]
  PSCI_0197: Rhs element Vgr protein [K11904]
  PSCI_4579: type VI secretion system protein [K11904]
  hcp1 (PSCI_1904): type VI secretion system effector Hcp1 [K11903]
  hcpA (PSCI_1070): secreted protein Hcp [K11903]
  PSCI_4585: hemolysin-coregulated protein [K11903]
  tssJ1 (PSCI_1909): type VI secretion lipoprotein TssJ1 [K11906]
  PSCI_5038: type VI secretion lipoprotein [K11906]
  PSCI_1912: type VI secretion protein TssM [K11891]
  PSCI_4591: putative uncharacterized protein [K11891]
  PSCI_5035: type VI secretion protein IcmF [K11891]
  tssL1 (PSCI_1911): type VI secretion protein TssL1 [K11892]
  PSCI_4590: type VI secretion system protein ImpK [K11892]
  tssL2 (PSCI_5036): type VI secretion protein TssL2 [K11892]
  PSCI_1898: chaperone [K11907]
  clpV3 (PSCI_4581): type VI secretion ATPase ClpV3 [K11907]
  PSCI_5041: clpB protein [K11907]
  PSCI_1915: serine/threonine-protein kinase PpkA [K11912; EC 2.7.11.1]
  fha1 (PSCI_1908): type VI secretion protein Fha1 [K11913]
  PSCI_1914: serine/threonine phosphoprotein phosphatase PppA [K11915; EC 3.1.3.16]
  stp1 (PSCI_5034): serine/threonine phosphoprotein phosphatase Stp1 [K11915; EC 3.1.3.16]
